Carbon fixation in photosynthetic organisms - Vibrio japonicus
KEGG pathway vjp00710
Organism: Vibrio japonicus (Prokaryotes > Bacteria > other Gammaproteobacteria > Vibrio)
The steps and any description are KEGG's general ones. This genome's genes are matched to them by orthology.
Class: Metabolism > Energy metabolism

CAM (Crassulacean acid metabolism), dark (module M00168, complete in this genome):
1. Phosphoenolpyruvate + CO2 => Oxaloacetate. Orthophosphate + Oxaloacetate <=> H2O + Phosphoenolpyruvate + CO2 (R00345, EC 4.1.1.31). Catalysed by phosphoenolpyruvate carboxylase: ppc (NP165_01005).
2. Oxaloacetate => (S)-Malate. (S)-Malate + NAD+ <=> Oxaloacetate + NADH + H+ (R00342, EC 1.1.1.37). Catalysed by malate dehydrogenase: mdh (NP165_01875).

Reductive pentose phosphate cycle (Calvin cycle) (module M00165, partly present):
1. CO2 + D-Ribulose 1,5-bisphosphate => 3-Phospho-D-glycerate. Reaction R00024. No gene is listed for this step.
2. 3-Phospho-D-glycerate => 3-Phospho-D-glyceroyl phosphate. ATP + 3-Phospho-D-glycerate <=> ADP + 3-Phospho-D-glyceroyl phosphate (R01512, EC 2.7.2.3). Catalysed by phosphoglycerate kinase: NP165_11385.
3. 3-Phospho-D-glyceroyl phosphate => D-Glyceraldehyde 3-phosphate. D-Glyceraldehyde 3-phosphate + Orthophosphate + NAD+ <=> 3-Phospho-D-glyceroyl phosphate + NADH + H+ (R01061, EC 1.2.1.12). Catalysed by glyceraldehyde 3-phosphate dehydrogenase (phosphorylating): gap (NP165_08515), NP165_17415.
4. D-Glyceraldehyde 3-phosphate <=> Glycerone phosphate (R01015, EC 5.3.1.1). Catalysed by triosephosphate isomerase (TIM): tpiA (NP165_01190).
5. D-Glyceraldehyde 3-phosphate + Glycerone phosphate => D-Fructose 1,6-bisphosphate. D-Fructose 1,6-bisphosphate <=> Glycerone phosphate + D-Glyceraldehyde 3-phosphate (R01068, EC 4.1.2.13). Catalysed by fructose-bisphosphate aldolase, class II: fbaA (NP165_11380).
6. D-Fructose 1,6-bisphosphate => D-Fructose 6-phosphate. D-Fructose 1,6-bisphosphate + H2O <=> D-Fructose 6-phosphate + Orthophosphate (R00762, EC 3.1.3.11). Catalysed by fructose-1,6-bisphosphatase II: glpX (NP165_00885); fructose-1,6-bisphosphatase I: fbp (NP165_01640).
7. D-Fructose 6-phosphate + D-Glyceraldehyde 3-phosphate <=> D-Erythrose 4-phosphate + D-Xylulose 5-phosphate (R01067, EC 2.2.1.1). Catalysed by transketolase: tkt (NP165_11410), tkt (NP165_19755).
8. D-Erythrose 4-phosphate + Glycerone phosphate => Sedoheptulose 1,7-bisphosphate. Sedoheptulose 1,7-bisphosphate <=> Glycerone phosphate + D-Erythrose 4-phosphate (R01829, EC 4.1.2.13). Catalysed by fructose-bisphosphate aldolase, class II: fbaA.
9. From the product of step 7: D-Erythrose 4-phosphate + D-Fructose 6-phosphate => Sedoheptulose 7-phosphate + D-Glyceraldehyde 3-phosphate. Sedoheptulose 7-phosphate + D-Glyceraldehyde 3-phosphate <=> D-Erythrose 4-phosphate + D-Fructose 6-phosphate (R08575, EC 2.2.1.2). Catalysed by transaldolase: tal (NP165_19760).
10. From the product of step 8: Sedoheptulose 1,7-bisphosphate => Sedoheptulose 7-phosphate. Reaction R01845. No gene is listed for this step.
11. Sedoheptulose 7-phosphate + D-Glyceraldehyde 3-phosphate <=> D-Ribose 5-phosphate + D-Xylulose 5-phosphate (R01641, EC 2.2.1.1). Catalysed by transketolase: tkt.
12. D-Ribose 5-phosphate <=> D-Ribulose 5-phosphate (R01056, EC 5.3.1.6). Catalysed by ribose 5-phosphate isomerase A: rpiA (NP165_02270).
13. From the product of step 11: D-Xylulose 5-phosphate => D-Ribulose 5-phosphate. D-Ribulose 5-phosphate <=> D-Xylulose 5-phosphate (R01529, EC 5.1.3.1). Catalysed by ribulose-phosphate 3-epimerase: rpe (NP165_01110).
14. D-Ribulose 5-phosphate => D-Ribulose 1,5-bisphosphate. ATP + D-Ribulose 5-phosphate <=> ADP + D-Ribulose 1,5-bisphosphate (R01523, EC 2.7.1.19). Catalysed by phosphoribulokinase: NP165_12085.

Further reactions:
Oxaloacetate => Phosphoenolpyruvate. ATP + Oxaloacetate <=> ADP + Phosphoenolpyruvate + CO2 (R00341, EC 4.1.1.49). Catalysed by phosphoenolpyruvate carboxykinase (ATP): pckA (NP165_12720).
(S)-Malate <=> Pyruvate + CO2. (S)-Malate + NADP+ <=> Pyruvate + CO2 + NADPH + H+ (R00216, EC 1.1.1.40). Catalysed by malate dehydrogenase (oxaloacetate-decarboxylating)(NADP+): NP165_00915.

Modules complete in this genome:
CAM (Crassulacean acid metabolism), dark (M00168)
